Organism: Ventosimonas gracilis. Proteins placed by automatic annotation (unreviewed entries).

Sub-pathway: D-glycero-alpha-D-manno-heptose 7-phosphate and D-glycero-beta-D-manno-heptose 7-phosphate from sedoheptulose 7-phosphate
Step 1 of 1: D-sedoheptulose-7-phosphate isomerase (EC 5.3.1.28). Genes: gmhA (AXE65_08600, A0A139SXT3)
  2 D-sedoheptulose 7-phosphate = D-glycero-alpha-D-manno-heptose 7-phosphate + D-glycero-beta-D-manno-heptose 7-phosphate [RHEA:27489]

Pathway: D-glycero-D-manno-heptose 7-phosphate biosynthesis (carbohydrate biosynthesis) in Ventosimonas gracilis.
